Organism: Euzebya pacifica. Proteins placed by automatic annotation (unreviewed entries).

Sub-pathway: dUMP from dCTP
Step 1 of 1: dCTP deaminase (dUMP-forming) (EC 3.5.4.30). Genes: dcd (DVS28_a5033, A0A346Y5E2), dcd (DVS28_b0205, A0A346Y678)
  dCTP + 2 H2O = dUMP + NH4(+) + diphosphate [RHEA:19205]

Sub-pathway: dUMP from dCTP (dUTP route)
Step 2 of 2: dUTP diphosphatase (EC 3.6.1.23). Genes: dut (DVS28_a2095, A0A346XX32), dut (DVS28_b0050, A0A346Y5S3)
  dUTP + H2O = dUMP + diphosphate + H(+) [RHEA:10248]

Pathway: dUMP biosynthesis (pyrimidine metabolism) in Euzebya pacifica.
